Oxidative Phosphorylation in Arenimonas donghaensis DSM 18148 HO3 R19
Subsystem of EMBL GEMs Arenimonas donghaensis DSM 18148 HO3 R19, a genome-scale metabolic model of Arenimonas donghaensis DSM 18148 HO3 R19. It holds 14 reactions and 30 genes.
The model file names no subsystems; reactions are grouped by the subsystem or pathway that their identifiers have in BiGG, VMH, KEGG or MetaCyc, so a group may be only a fragment of its pathway.

reaction | equation | compartment | EC | gene rule | PMID
ATPS4rpp: ATP synthase (four protons for one ATP) (periplasm) | ADP [cytosol] + Phosphate [cytosol] + 4 H+ [periplasm] → ATP [cytosol] + 3 H+ [cytosol] + H2O [cytosol] | several | 3.6.3.14 | WP_034221527.1 and WP_034221530.1 and WP_034221533.1 and WP_034221535.1 and WP_034221538.1 and WP_034221540.1 and WP_034221543.1 and WP_034221546.1 | -
CA2abc: Calcium transport via ABC system | ATP [cytosol] + H2O [cytosol] + Calcium [extracellular space] → ADP [cytosol] + Calcium [cytosol] + H+ [cytosol] + Phosphate [cytosol] | several | 3.6.3.8 | WP_034220158.1 | -
CYTBDpp: Cytochrome oxidase bd (ubiquinol-8: 2 protons) (periplasm) | 2 H+ [cytosol] + 0.5 O2 [cytosol] + Ubiquinol-8 [cytosol] → H2O [cytosol] + Ubiquinone-8 [cytosol] + 2 H+ [periplasm] | several | - | WP_034222695.1 and WP_034222697.1 | -
GLCDpp: Glucose dehydrogenase (ubiquinone-8 as acceptor) (periplasm) | Ubiquinone-8 [cytosol] + D-Glucose [periplasm] + H2O [periplasm] → Ubiquinol-8 [cytosol] + D-Gluconate [periplasm] + H+ [periplasm] | several | - | WP_034220085.1 | -
LDH_D2: D-lactate dehydrogenase | D-Lactate + Ubiquinone-8 → Pyruvate + Ubiquinol-8 | cytosol | - | - | -
NADH10: NADH dehydrogenase (menaquinone-8 & 0 protons) | H+ + Menaquinone 8 + NADH → Menaquinol 8 + NAD+ | cytosol | - | WP_034221628.1 | -
NADPHQR2: NADPH Quinone Reductase (Ubiquinone-8) | H+ + NADPH + Ubiquinone-8 → NADP+ + Ubiquinol-8 | cytosol | - | WP_084695882.1 | -
NADPHQR3: NADPH Quinone Reductase (Menaquinone-8) | H+ + Menaquinone 8 + NADPH → Menaquinol 8 + NADP+ | cytosol | - | WP_034221628.1 | -
NADTRHD: NAD transhydrogenase | NAD+ + NADPH → NADH + NADP+ | cytosol | 1.6.1.3 | WP_034223010.1 and WP_034223012.1 and WP_051924472.1 | -
QRr | H+ + NADPH + Ubiquinone → NADP+ + Ubiquinol | cytosol | - | WP_034225162.1 | -
TRDR: Thioredoxin reductase (NADPH) | H+ + NADPH + Oxidized thioredoxin → NADP+ + Reduced thioredoxin | cytosol | 1.8.1.9 | WP_034220405.1 or WP_034222980.1 or WP_034225366.1 or WP_034225656.1 or (WP_034220405.1 and WP_034224613.1) or (WP_034220405.1 and WP_034225656.1) | -
CYO1a | 2 H+ [cytosol] + 2 Ferricytochrome c [cytosol] + Ubiquinol [cytosol] → 2 H+ [extracellular space] + 2 Ferrocytochrome c C42H53FeN8O6S2 [cytosol] + Ubiquinone [cytosol] | several | - | - | -
CYO1b | 0.5 O2 + 2 Ferrocytochrome c C42H53FeN8O6S2 → H2O + 2 Ferricytochrome c | cytosol | - | WP_034223626.1 and WP_034223629.1 and WP_034223631.1 and WP_051924498.1 | -
CYO1_KT: CYO1 KT | 2 H+ [cytosol] + Ubiquinol-8 [cytosol] + 2 Ferricytochrome c [cytosol] → Ubiquinone-8 [cytosol] + 2 H+ [periplasm] + 2 Ferrocytochrome c C42H53FeN8O6S2 [cytosol] | several | - | WP_034222809.1 and WP_034222810.1 and WP_034222812.1 | -